Pathway: Glycine, serine and threonine metabolism - Sphingomonas sabuli
KEGG pathway ssau00260
Organism: Sphingomonas sabuli (Prokaryotes > Bacteria > Alphaproteobacteria > Sphingomonas)
Derived from the reference map by orthology, which does not show that the pathway is active here.
Only part of this genome's gene assignments is listed here.
Class: Metabolism > Amino acid metabolism

Serine is derived from 3-phospho-D-glycerate, an intermediate of glycolysis, and glycine is derived from serine. Threonine is an essential amino acid, which animals cannot synthesize. In bacteria and plants, threonine is derived from aspartate.

Glycine cleavage system (module M00621, complete in this genome):
1) Glycine + Lipoylprotein <=> [Protein]-S8-aminomethyldihydrolipoyllysine + CO2 (R03425, EC 1.4.4.2). Catalysed by glycine cleavage system P protein (glycine dehydrogenase) subunit 1: gcvPA (H8M03_01240); glycine cleavage system P protein (glycine dehydrogenase) subunit 2: gcvPB (H8M03_01245).
2) [Protein]-S8-aminomethyldihydrolipoyllysine + Tetrahydrofolate <=> Dihydrolipoylprotein + 5,10-Methylenetetrahydrofolate + Ammonia (R04125, EC 2.1.2.10). Catalysed by glycine cleavage system T protein (aminomethyltransferase): gcvT (H8M03_01225).
3) Dihydrolipoylprotein => Lipoylprotein. Dihydrolipoylprotein + NAD+ <=> Lipoylprotein + NADH + H+ (R03815, EC 1.8.1.4). Catalysed by dihydrolipoyl dehydrogenase: lpdA (H8M03_05275), lpdA (H8M03_11260).
4) From the substrate of step 2: Glycine + Tetrahydrofolate => Ammonia + 5,10-Methylenetetrahydrofolate. Glycine + Tetrahydrofolate + NAD+ <=> 5,10-Methylenetetrahydrofolate + Ammonia + CO2 + NADH + H+ (R01221, EC 1.4.1.27). Catalysed by glycine cleavage system P protein (glycine dehydrogenase) subunit 1: gcvPA; glycine cleavage system P protein (glycine dehydrogenase) subunit 2: gcvPB; dihydrolipoyl dehydrogenase: lpdA; glycine cleavage system T protein (aminomethyltransferase): gcvT; glycine cleavage system H protein: gcvH (H8M03_01230).

Serine biosynthesis, glycerate-3P => serine (module M00020, partly present):
1) 3-Phospho-D-glycerate <=> 3-Phosphonooxypyruvate. Reaction R01513.
2) 3-Phosphonooxypyruvate <=> O-Phospho-L-serine. O-Phospho-L-serine + 2-Oxoglutarate <=> 3-Phosphonooxypyruvate + L-Glutamate (R04173, EC 2.6.1.52). Catalysed by phosphoserine aminotransferase: H8M03_08175.
3) O-Phospho-L-serine => L-Serine. O-Phospho-L-serine + H2O <=> L-Serine + Orthophosphate (R00582, EC 3.1.3.3). Catalysed by phosphoserine phosphatase: serB (H8M03_02760).

Further reactions:
* 4-Phospho-L-aspartate => L-Aspartate 4-semialdehyde. L-Aspartate 4-semialdehyde + Orthophosphate + NADP+ <=> 4-Phospho-L-aspartate + NADPH + H+ (R02291, EC 1.2.1.11). Catalysed by aspartate-semialdehyde dehydrogenase: H8M03_01710.
* O-Phospho-L-homoserine => L-Threonine. O-Phospho-L-homoserine + H2O <=> L-Threonine + Orthophosphate (R01466, EC 4.2.3.1). Catalysed by threonine synthase: H8M03_06590.
* Glycine => 5-Aminolevulinate. Succinyl-CoA + Glycine <=> 5-Aminolevulinate + CoA + CO2 (R00830, EC 2.3.1.37). Catalysed by 5-aminolevulinate synthase: hemA (H8M03_00505).
* L-Serine <=> D-Serine (R00589, EC 5.1.1.10). Catalysed by amino-acid racemase: H8M03_06105.
* L-Serine => L-Tryptophan. L-Serine + Indoleglycerol phosphate <=> L-Tryptophan + D-Glyceraldehyde 3-phosphate + H2O (R02722, EC 4.2.1.20). Catalysed by tryptophan synthase alpha chain: trpA (H8M03_10685); tryptophan synthase beta chain: trpB (H8M03_10680).
* 2-Phospho-D-glycerate <=> 3-Phospho-D-glycerate (R01518, EC 5.4.2.11). Catalysed by 2,3-bisphosphoglycerate-dependent phosphoglycerate mutase: gpmA (H8M03_08315).

Modules complete in this genome:
* Glycine cleavage system (M00621)
